L-lysine degradation via saccharopine pathway in [Bacillus] enclensis

Class: Amino-acid degradation. Proteins placed by automatic annotation (unreviewed entries).

Sub-pathway: glutaryl-CoA from L-lysine
Step 6 of 6: dihydrolipoyllysine-residue succinyltransferase (EC 2.3.1.61). Genes: GA0061094_0654 (A0A0V8HM99)
  N(6)-[(R)-dihydrolipoyl]-L-lysyl-[protein] + succinyl-CoA = N(6)-[(R)-S(8)-succinyldihydrolipoyl]-L-lysyl-[protein] + CoA [RHEA:15213]
